A KEGG organism pathway
Organism: Pseudomonas coronafaciens pv. oryzae (Prokaryotes > Bacteria > other Gammaproteobacteria > Pseudomonas)
Genes are placed on KEGG's reference pathway by orthology. The organism may not use every step.

Reactions:
- 2,5-Dichloro-carboxymethylenebut-2-en-4-olide => 2,5-Dichloro-4-oxohex-2-enedioate. 2,5-Dichloro-carboxymethylenebut-2-en-4-olide + H2O <=> 2,5-Dichloro-4-oxohex-2-enedioate (R06835, EC 3.1.1.45). Catalysed by carboxymethylenebutenolidase: POR16_12065.
- Chloroacetic acid => Glycolate. Chloroacetic acid + H2O <=> Glycolate + Hydrochloric acid (R05287, EC 3.8.1.2). Catalysed by 2-haloacid dehalogenase: POR16_00520, POR16_07550, POR16_12470, POR16_15755.
- cis-2-Chloro-4-carboxymethylenebut-2-en-1,4-olide => 2-Chloromaleylacetate. cis-2-Chloro-4-carboxymethylenebut-2-en-1,4-olide + H2O <=> 2-Chloromaleylacetate (R05511, EC 3.1.1.45). Catalysed by carboxymethylenebutenolidase: POR16_12065.
- trans-4-Carboxymethylenebut-2-en-4-olide => 2-Maleylacetate. trans-4-Carboxymethylenebut-2-en-4-olide + H2O <=> 2-Maleylacetate (R06838, EC 3.1.1.45). Catalysed by carboxymethylenebutenolidase: POR16_12065.
- cis-4-Carboxymethylenebut-2-en-4-olide => 2-Maleylacetate. cis-4-Carboxymethylenebut-2-en-4-olide + H2O <=> 2-Maleylacetate (R03893, EC 3.1.1.45). Catalysed by carboxymethylenebutenolidase: POR16_12065.
- Protoanemonin => cis-Acetylacrylate. Protoanemonin + H2O <=> cis-Acetylacrylate (R05510, EC 3.1.1.45). Catalysed by carboxymethylenebutenolidase: POR16_12065.
- 2,3,5-Trichlorodienelactone => 2,3,5-Trichloromaleylacetate. 2,3,5-Trichlorodienelactone + H2O <=> 2,3,5-Trichloromaleylacetate (R09136, EC 3.1.1.45). Catalysed by carboxymethylenebutenolidase: POR16_12065.

The pathway described above: Chlorocyclohexane and chlorobenzene degradation - Pseudomonas coronafaciens pv. oryzae
KEGG pathway pcof00361
Class: Metabolism > Xenobiotics biodegradation and metabolism
